# Cellular respiration > oxidative phosphorylation > cytochrome c oxidase complex > accessory assembly components > metallochaperone component HCC/SCO1

Organism: Cucumis sativus
Source: MapMan bin assignment (MapMan store resource 536)

Genes assigned to this bin (2):
- csav3_4g026320
- csav3_6g045530

Identifier: 2.4.5.3.9
Parent bin: Cellular respiration > oxidative phosphorylation > cytochrome c oxidase complex > accessory assembly components
